Organism: Candidatus Nitrosocosmicus arcticus. Proteins placed by automatic annotation (unreviewed entries).

Sub-pathway: UDP from UMP (UMPK route)
Step 1 of 1: UMP kinase (EC 2.7.4.22). Genes: pyrH (NARC_10179, A0A557SYW1)
  UMP + ATP = UDP + ADP [RHEA:24400]

Sub-pathway: CTP from UDP
Step 2 of 2: CTP synthase (glutamine hydrolyzing) (EC 6.3.4.2). Genes: pyrG (NARC_230010, A0A557SQZ1)
  UTP + L-glutamine + ATP + H2O = CTP + L-glutamate + ADP + phosphate + 2 H(+) [RHEA:26426]
  L-glutamine + H2O = L-glutamate + NH4(+) [RHEA:15889]
  UTP + NH4(+) + ATP = CTP + ADP + phosphate + 2 H(+) [RHEA:16597]

Pathway: CTP biosynthesis via de novo pathway (pyrimidine metabolism) in Candidatus Nitrosocosmicus arcticus.
